Cell cycle organisation > DNA replication > elongation > DNA-tracking platform
Daucus carota, MapMan bin assignment (PLAZA 5.0)

Identifier: 13.2.3.4
Parent bin: Cell cycle organisation > DNA replication > elongation
Child terms with annotated genes: Cell cycle organisation > DNA replication > elongation > DNA-tracking platform > sliding clamp protein (PCNA) (2); Cell cycle organisation > DNA replication > elongation > DNA-tracking platform > PCNA sliding clamp loader complex (4)

Cell cycle organisation > DNA replication > elongation > DNA-tracking platform > sliding clamp protein (PCNA) (2):
- DCAR_007406
- DCAR_011777

Cell cycle organisation > DNA replication > elongation > DNA-tracking platform > PCNA sliding clamp loader complex (4):
DCAR_013487 DCAR_018210 DCAR_026835 DCAR_019129
